Organism: Ancylobacter aquaticus. Proteins placed by automatic annotation (unreviewed entries).

Sub-pathway: phosphatidylethanolamine from CDP-diacylglycerol
Step 2 of 2: phosphatidylserine decarboxylase (EC 4.1.1.65). Genes: psd (EV667_1610, A0A4R1ICE3)
  a 1,2-diacyl-sn-glycero-3-phospho-L-serine + H(+) = a 1,2-diacyl-sn-glycero-3-phosphoethanolamine + CO2 [RHEA:20828]

Pathway: phosphatidylethanolamine biosynthesis (phospholipid metabolism) in Ancylobacter aquaticus.
